Pentose phosphate pathway in Chlamydomonas incerta

Class: Carbohydrate degradation. Proteins placed by automatic annotation (unreviewed entries).

Sub-pathway: D-ribose 5-phosphate from D-ribulose 5-phosphate (non-oxidative stage)
Step 1 of 1: ribose-5-phosphate isomerase (EC 5.3.1.6). Genes: HXX76_003994 (A0A835T921), HXX76_002557 (A0A835TE92)
  aldehydo-D-ribose 5-phosphate = D-ribulose 5-phosphate [RHEA:14657]

Sub-pathway: D-glyceraldehyde 3-phosphate and beta-D-fructose 6-phosphate from D-ribose 5-phosphate and D-xylulose 5-phosphate (non-oxidative stage)
Step 2 of 3: transaldolase (EC 2.2.1.2). Genes: HXX76_001512 (A0A835WCH8)
  D-sedoheptulose 7-phosphate + D-glyceraldehyde 3-phosphate = D-erythrose 4-phosphate + beta-D-fructose 6-phosphate [RHEA:17053]

Sub-pathway: D-ribulose 5-phosphate from D-glucose 6-phosphate (oxidative stage)
Step 1 of 3: glucose-6-phosphate dehydrogenase (NADP(+)) (EC 1.1.1.49); glucose-6-phosphate dehydrogenase [NAD(P)(+)] (EC 1.1.1.363). Genes: HXX76_011717 (A0A835SFX6), HXX76_011351 (A0A835SZA6)
  D-glucose 6-phosphate + NADP(+) = 6-phospho-D-glucono-1,5-lactone + NADPH + H(+) [RHEA:15841]
Step 2 of 3: 6-phosphogluconolactonase (EC 3.1.1.31). Genes: HXX76_001543 (A0A836B1E0)
  6-phospho-D-glucono-1,5-lactone + H2O = 6-phospho-D-gluconate + H(+) [RHEA:12556]
Step 3 of 3: phosphogluconate dehydrogenase (NADP(+)-dependent, decarboxylating) (EC 1.1.1.44). Genes: HXX76_004679 (A0A835TID2)
  6-phospho-D-gluconate + NADP(+) = D-ribulose 5-phosphate + CO2 + NADPH [RHEA:10116]

Not placed at a step:
Other members. Genes: HXX76_009295 (A0A835VXR1), HXX76_000045 (A0A835WDD9)
